NAD(+) biosynthesis in Streptomyces apricus

Class: Cofactor biosynthesis. Proteins placed by automatic annotation (unreviewed entries).

Sub-pathway: iminoaspartate from L-aspartate (oxidase route)
Step 1 of 1: L-aspartate oxidase (EC 1.4.3.16). Genes: FGF04_17270 (A0A5B0B1B2)
  L-aspartate + O2 = iminosuccinate + H2O2 [RHEA:25876]

Sub-pathway: nicotinate D-ribonucleotide from nicotinate
Step 1 of 1: nicotinate phosphoribosyltransferase (EC 6.3.4.21). Genes: FGF04_28000 (A0A5B0APJ3)
  5-phospho-alpha-D-ribose 1-diphosphate + nicotinate + ATP + H2O = nicotinate beta-D-ribonucleotide + ADP + phosphate + diphosphate [RHEA:36163]

Sub-pathway: quinolinate from L-kynurenine
Step 2 of 3: kynureninase (EC 3.7.1.3). Genes: kynU (FGF04_35785, A0A5A9ZY12), kynU (FGF04_30335, A0A5B0AME6)
  3-hydroxy-L-kynurenine + H2O = 3-hydroxyanthranilate + L-alanine + H(+) [RHEA:25143]
  L-kynurenine + H2O = anthranilate + L-alanine + H(+) [RHEA:16813]
Step 3 of 3: 3-hydroxyanthranilate 3,4-dioxygenase (EC 1.13.11.6). Genes: nbaC (FGF04_06985, A0A5B0BHM5)
  3-hydroxyanthranilate + O2 = (2Z,4Z)-2-amino-3-carboxymuconate 6-semialdehyde [RHEA:17953]

Sub-pathway: quinolinate from iminoaspartate
Step 1 of 1: quinolinate synthase (EC 2.5.1.72). Genes: nadA (FGF04_23620, A0A5B0APC0)
  iminosuccinate + dihydroxyacetone phosphate = quinolinate + phosphate + 2 H2O + H(+) [RHEA:25888]

Sub-pathway: nicotinate D-ribonucleotide from quinolinate
Step 1 of 1: nicotinate-nucleotide diphosphorylase (carboxylating) (EC 2.4.2.19). Genes: FGF04_17265 (A0A5B0B182)
  nicotinate beta-D-ribonucleotide + CO2 + diphosphate = quinolinate + 5-phospho-alpha-D-ribose 1-diphosphate + 2 H(+) [RHEA:12733]

Sub-pathway: deamido-NAD(+) from nicotinate D-ribonucleotide
Step 1 of 1: nicotinate-nucleotide adenylyltransferase (EC 2.7.7.18). Genes: nadD (FGF04_25790, A0A5B0AR42)
  nicotinate beta-D-ribonucleotide + ATP + H(+) = deamido-NAD(+) + diphosphate [RHEA:22860]

Sub-pathway: NAD(+) from deamido-NAD(+) (L-Gln route)
Step 1 of 1: NAD(+) synthase (glutamine-hydrolyzing) (EC 6.3.5.1). Genes: nadE (FGF04_24065, A0A5B0APJ8)
  deamido-NAD(+) + L-glutamine + ATP + H2O = L-glutamate + AMP + diphosphate + NAD(+) + H(+) [RHEA:24384]
